Pathway: Histidine metabolism - Exiguobacterium alkaliphilum
KEGG pathway eap00340
Organism: Exiguobacterium alkaliphilum (Prokaryotes > Bacteria > Bacilli > Exiguobacterium)
Projected from a reference pathway through KEGG orthologs, so not all of it need apply to this organism.
Class: Metabolism > Amino acid metabolism

Histidine biosynthesis, PRPP => histidine (module M00026, partly present)
(1) 5-Phospho-alpha-D-ribose 1-diphosphate <=> 1-(5-Phospho-D-ribosyl)-ATP. 1-(5-Phospho-D-ribosyl)-ATP + Diphosphate <=> ATP + 5-Phospho-alpha-D-ribose 1-diphosphate (R01071, EC 2.4.2.17). Catalysed by ATP phosphoribosyltransferase: KB235_10160; ATP phosphoribosyltransferase regulatory subunit: KB235_10165.
(2) 1-(5-Phospho-D-ribosyl)-ATP => Phosphoribosyl-AMP. 1-(5-Phospho-D-ribosyl)-ATP + H2O <=> Phosphoribosyl-AMP + Diphosphate (R04035, EC 3.6.1.31). Catalysed by phosphoribosyl-ATP pyrophosphohydrolase: hisE (KB235_10120).
(3) Phosphoribosyl-AMP => 5-(5-Phospho-D-ribosylaminoformimino)-1-(5-phosphoribosyl)-imidazole-4-carboxamide. Reaction R04037. No gene is listed for this step.
(4) 5-(5-Phospho-D-ribosylaminoformimino)-1-(5-phosphoribosyl)-imidazole-4-carboxamide <=> N-(5'-Phospho-D-1'-ribulosylformimino)-5-amino-1-(5''-phospho-D-ribosyl)-4-imidazolecarboxamide (R04640, EC 5.3.1.16). Catalysed by phosphoribosylformimino-5-aminoimidazole carboxamide ribotide isomerase: KB235_10135.
(5) N-(5'-Phospho-D-1'-ribulosylformimino)-5-amino-1-(5''-phospho-D-ribosyl)-4-imidazolecarboxamide => D-erythro-1-(Imidazol-4-yl)glycerol 3-phosphate. N-(5'-Phospho-D-1'-ribulosylformimino)-5-amino-1-(5''-phospho-D-ribosyl)-4-imidazolecarboxamide + L-Glutamine <=> D-erythro-1-(Imidazol-4-yl)glycerol 3-phosphate + 1-(5'-Phosphoribosyl)-5-amino-4-imidazolecarboxamide + L-Glutamate (R04558, EC 4.3.2.10). Catalysed by imidazole glycerol-phosphate synthase subunit HisF: hisF (KB235_10130); imidazole glycerol-phosphate synthase subunit HisH: hisH (KB235_10140).
(6) D-erythro-1-(Imidazol-4-yl)glycerol 3-phosphate => 3-(Imidazol-4-yl)-2-oxopropyl phosphate. D-erythro-1-(Imidazol-4-yl)glycerol 3-phosphate <=> 3-(Imidazol-4-yl)-2-oxopropyl phosphate + H2O (R03457, EC 4.2.1.19). Catalysed by imidazoleglycerol-phosphate dehydratase: hisB (KB235_10145).
(7) 3-(Imidazol-4-yl)-2-oxopropyl phosphate <=> L-Histidinol phosphate. L-Histidinol phosphate + 2-Oxoglutarate <=> 3-(Imidazol-4-yl)-2-oxopropyl phosphate + L-Glutamate (R03243, EC 2.6.1.9). Catalysed by histidinol-phosphate aminotransferase: KB235_10105, KB235_10150.
(8) L-Histidinol phosphate => L-Histidinol. L-Histidinol phosphate + H2O <=> L-Histidinol + Orthophosphate (R03013, EC 3.1.3.15). Catalysed by histidinol-phosphatase (PHP family): hisJ (KB235_10170).
(9) L-Histidinol => L-Histidinal. L-Histidinol + NAD+ <=> L-Histidinal + NADH + H+ (R03012, EC 1.1.1.23). Catalysed by histidinol dehydrogenase: hisD (KB235_10155).
(10) L-Histidinal => L-Histidine. L-Histidinal + H2O + NAD+ <=> L-Histidine + NADH + H+ (R01163, EC 1.1.1.23). Catalysed by histidinol dehydrogenase: hisD.

Further reactions
  L-Histidine => Hercynine. L-Histidine + 3 S-Adenosyl-L-methionine + H+ <=> Hercynine + 3 S-Adenosyl-L-homocysteine (R01169, EC 2.1.1.44). Catalysed by L-histidine Nalpha-methyltransferase: egtD (KB235_15200).
  Imidazole-4-acetaldehyde => Imidazole-4-acetate. Imidazole-4-acetaldehyde + NAD+ + H2O <=> Imidazole-4-acetate + NADH + H+ (R04065, EC 1.2.1.3). Catalysed by aldehyde dehydrogenase (NAD+): KB235_13785.
